Glycogen biosynthesis in Hebeloma cylindrosporum

Class: Glycan biosynthesis. Proteins placed by automatic annotation (unreviewed entries).

Member: glycogen(starch) synthase (EC 2.4.1.11). Genes: M413DRAFT_30937 (A0A0C3C1A6)
  [(1->4)-alpha-D-glucosyl](n) + UDP-alpha-D-glucose = [(1->4)-alpha-D-glucosyl](n+1) + UDP + H(+) [RHEA:18549]
Other members. Genes: M413DRAFT_17060 (A0A0C2YZJ2)
